A KEGG organism pathway
Organism: Sporosarcina ureae (Prokaryotes > Bacteria > Bacilli > Sporosarcina)
The steps and any description are KEGG's general ones. This genome's genes are matched to them by orthology.
Only part of this genome's gene assignments is listed here.

Reactions
  3-Oxo-OPC8-CoA => OPC6-CoA. OPC6-CoA + Acetyl-CoA <=> CoA + 3-Oxo-OPC8-CoA (R07891, EC 2.3.1.16). Catalysed by acetyl-CoA acyltransferase: SporoP32a_04530.
  3-Oxo-OPC6-CoA => OPC4-CoA. OPC4-CoA + Acetyl-CoA <=> CoA + 3-Oxo-OPC6-CoA (R07895, EC 2.3.1.16). Catalysed by acetyl-CoA acyltransferase: SporoP32a_04530.
  3-Oxo-OPC4-CoA => (+)-7-Isojasmonic acid CoA. (+)-7-Isojasmonic acid CoA + Acetyl-CoA <=> CoA + 3-Oxo-OPC4-CoA (R07899, EC 2.3.1.16). Catalysed by acetyl-CoA acyltransferase: SporoP32a_04530.

The pathway described above: alpha-Linolenic acid metabolism - Sporosarcina ureae
KEGG pathway sure00592
Class: Metabolism > Lipid metabolism
